Nucleocytoplasmic transport - Lingula anatina
KEGG pathway lak03013
Organism: Lingula anatina (Eukaryotes > Animals > other Protostomes > Brachiopoda)
The steps and any description are KEGG's general ones. This genome's genes are matched to them by orthology.
Class: Genetic Information Processing > Translation

## Genes
  106154781: aladin-like [K14320]
  106165475: aladin [K14320]
  106170448: nucleoporin-like protein 2 isoform X1 [K14321]
  LOC106154009 (106154009): nucleoporin GLE1 [K18723]
  106174268: ATP-dependent RNA helicase DDX19A [K18655; EC 5.6.2.7]
  106165606: mRNA export factor-like [K14298]
  106165630: mRNA export factor-like [K14298]
  106162899: nuclear pore complex protein Nup98-Nup96 [K14297]
  106172613: nuclear pore complex protein Nup98-Nup96-like [K14297]
  106180727: nuclear pore complex protein Nup214 isoform X1 [K14317]
  106178063: nuclear pore complex protein Nup88-like [K14318]
  106170853: E3 SUMO-protein ligase RanBP2 [K12172; EC 2.3.2.-]
  106168429: ran GTPase-activating protein 1 isoform X1 [K14319]
  106159735: SUMO-conjugating enzyme UBC9-B isoform X1 [K10577]
  106159739: SUMO-conjugating enzyme UBC9-B [K10577]
  106157563: small ubiquitin-related modifier [K12160]
  106166223: small ubiquitin-related modifier 2 [K12160]
  106152809: nuclear pore complex protein Nup160-like [K14303]
  106150711: nuclear pore complex protein Nup85-like [K14304]
  106158001: nuclear pore complex protein Nup85 [K14304]
  LOC106172041 (106172041): protein SEC13 homolog [K14004]
  106160528: nuclear pore complex protein Nup107-like [K14301]
  106180839: nuclear pore complex protein Nup107 [K14301]
  106181491: nuclear pore complex protein Nup133 [K14300]
  106163644: nucleoporin SEH1 isoform X1 [K14299]
  106165963: nucleoporin Nup43-like [K14305]
  106152313: nucleoporin Nup37 [K14302]
  106161499: protein ELYS [K25129]
  106165609: nuclear pore glycoprotein p62-like [K14306]
  106165623: nuclear pore glycoprotein p62 isoform X1 [K14306]
  LOC106150628 (106150628): nucleoporin p58/p45 isoform X1 [K14307]
  106151832: nucleoporin p54 [K14308]
  106173551: nucleoporin p54-like [K14308]
  106154690: nuclear pore complex protein Nup205 [K14310]
  106180564: nucleoporin NUP188 homolog [K14311]
  106170606: nuclear pore complex protein Nup155 [K14312]
  106157926: nuclear pore complex protein Nup93-like [K14309]
  106181757: nuclear pore complex protein Nup93 isoform X1 [K14309]
  106172716: nucleoporin NUP53 [K14313]
  106174867: nucleoporin NDC1-like [K14315]
  106154930: nuclear pore membrane glycoprotein 210 [K14314]
  106170545: transmembrane protein 33-like [K20724]
  106158559: nucleoprotein TPR [K09291]
  106163082: nuclear pore complex protein Nup50 [K14295]
  106151331: nuclear pore complex protein Nup153 [K14296]
  106162031: nuclear pore complex protein Nup153-like [K14296]
  106169111: importin subunit alpha-1 [K15043]
  LOC106172475 (106172475): importin subunit alpha-3-like [K23583]
  106171151: importin subunit alpha-8-like isoform X1 [K15042]
  106178092: importin subunit alpha-7 [K15042]
  106155692: importin subunit beta-1-like [K14293]
  106167715: importin subunit beta-1 [K14293]
  106173085: transportin-1 isoform X1 [K18752]
  106178205: transportin-3 [K15436]
  106174000: importin-4-like [K20221]
  106176761: importin-5 [K20222]
  106179049: importin-5-like isoform X1 [K20222]
  106164640: importin-7 [K20223]
  106171137: importin-7 [K20223]
  106150408: importin-9 isoform X1 [K20224]
  106165690: importin-11 [K25201]
  106166016: importin-13 [K25202]
  106163081: snurportin-1 [K13151]
  106166719: exportin-1 [K14290]
  106177129: exportin-1 isoform X1 [K14290]
  106160786: exportin-2-like [K18423]
  106164524: exportin-2 [K18423]
  106152860: exportin-T [K14288]
  112041422: exportin-T-like [K14288]
  106176486: exportin-4 [K25203]
  106178589: exportin-5 [K14289]
  106166894: exportin-6-like [K25204]
  106179775: exportin-7 isoform X1 [K18460]
  106160330: GTP-binding nuclear protein Ran [K07936]
  106170554: elongation factor 1-alpha [K03231]
  106173842: phosphorylated adapter RNA export protein [K14291]
  LOC106175936 (106175936): nuclear cap-binding protein subunit 1 [K12882]
  106181437: nuclear cap-binding protein subunit 1-like [K12882]
  106167114: nuclear cap-binding protein subunit 2 [K12883]
  106181465: 60S ribosomal export protein NMD3 [K07562]
  106171418: RNA-binding protein 8A [K12876]
  106163581: protein mago nashi homolog 2 [K12877]
  106169811: eukaryotic initiation factor 4A-III [K13025; EC 5.6.2.7]
  106169195: apoptotic chromatin condensation inducer in the nucleus isoform X1 [K12875]
  106174137: histone deacetylase complex subunit SAP18 [K14324]
  106160340: RNA-binding protein with serine-rich domain 1 [K14325]
  106161904: RNA-binding protein with serine-rich domain 1-B-like [K14325]
  106172400: pinin [K13114]
  106159727: THO complex subunit 4 [K12881]
  106159544: regulator of nonsense transcripts 1 [K14326; EC 5.6.2.5, 5.6.2.3]
  106154323: regulator of nonsense transcripts 2 [K14327]
  106180265: regulator of nonsense transcripts 3A [K14328]
  106169786: nuclear RNA export factor 1-like [K14284]
  106173947: nuclear RNA export factor 1 [K14284]
  106181279: NTF2-related export protein 2 [K14285]
  106151493: spliceosome RNA helicase DDX39B [K12812; EC 5.6.2.7]
  106176065: spliceosome RNA helicase DDX39B [K12812; EC 5.6.2.7]
  106165125: serine/arginine repetitive matrix protein 1 isoform X1 [K13171]
  106177671: partner of Y14 and mago [K14294]
  106177672: partner of Y14 and mago-like [K14294]
  106171155: THO complex subunit 1 [K12878]
  106173414: THO complex subunit 2-like [K12879]
  106180526: THO complex subunit 2 [K12879]
  106156927: THO complex subunit 5 homolog A-like isoform X1 [K13174]
  106157121: THO complex subunit 5 homolog [K13174]
  106151846: THO complex subunit 6 homolog [K13175]
  106176718: THO complex subunit 7 homolog [K13176]
  LOC106170612 (106170612): THO complex subunit 3 [K12880]
